EMBL GEMs Helcococcus sueciensis DSM 17243: Glycine and Serine Metabolism
Organism: Helcococcus sueciensis DSM 17243
5 reactions and 3 genes.
The model file names no subsystems; reactions are grouped by the subsystem or pathway that their identifiers have in BiGG, VMH, KEGG or MetaCyc, so a group may be only a fragment of its pathway.

reaction | equation | compartment | EC | gene rule | PMID
Alanine glyoxylate aminotransferase  irreversible | L-Alanine + Glyoxylate <=> Glycine + Pyruvate | cytosol | 2.6.1.44 | - | -
Glycine hydroxymethyltransferase, reversible | L-Serine + 5,6,7,8-Tetrahydrofolate <=> Glycine + H2O + 5,10-Methylenetetrahydrofolate | cytosol | 2.1.2.1 | WP_027347379.1 | -
Glycine C-acetyltransferase | Acetyl-CoA + Glycine <=> L-2-Amino-3-oxobutanoate + CoA | cytosol | 2.3.1.37 | - | -
Phosphoserine phosphatase (L-serine) | H2O + O-Phospho-L-serine => Phosphate + L-Serine | cytosol | 3.1.3.3 | WP_027347625.1 | -
D-serine deaminase | D-Serine => Ammonium + Pyruvate | cytosol | 4.3.1.18 | WP_027347607.1 | -

Genes: WP_027347379.1, WP_027347625.1, WP_027347607.1